Glycerolipid metabolism - Capricornis sumatraensis (Sumatran serow)
KEGG pathway csum00561
Organism: Capricornis sumatraensis (Sumatran serow) (Eukaryotes > Animals > Mammals > Artiodactyla)
The steps and any description are KEGG's general ones. This genome's genes are matched to them by orthology.
Class: Metabolism > Lipid metabolism

Triacylglycerol biosynthesis (module M00089, complete in this genome)
Step 1: sn-Glycerol 3-phosphate => 1-Acyl-sn-glycerol 3-phosphate. sn-Glycerol 3-phosphate + Acyl-CoA <=> 1-Acyl-sn-glycerol 3-phosphate + CoA (R00851, EC 2.3.1.15). Catalysed by glycerol-3-phosphate O-acyltransferase 1/2: GPAM (138070414), GPAT2 (138082686).
Step 2: 1-Acyl-sn-glycerol 3-phosphate => Phosphatidate. Phosphatidate + CoA <=> 1-Acyl-sn-glycerol 3-phosphate + Acyl-CoA (R02241, EC 2.3.1.51). Catalysed by lysophosphatidate acyltransferase: AGPAT1 (138069232), AGPAT2 (138084292); lysocardiolipin and lysophospholipid acyltransferase: LCLAT1 (138087228); lysophospholipid acyltransferase 1/2: MBOAT1 (138069394), MBOAT2 (138086755); lysophosphatidic acid acyltransferase / lysophosphatidylinositol acyltransferase: AGPAT3 (138073375), AGPAT4 (138089798); lysophosphatidiate acyltransferase: AGPAT5 (138078236).
Step 3: Phosphatidate => 1,2-Diacyl-sn-glycerol. Phosphatidate + H2O <=> 1,2-Diacyl-sn-glycerol + Orthophosphate (R02239, EC 3.1.3.4). Catalysed by phospholipid phosphatase: PLPP3 (138072675), PLPP2 (138085733), 138086189, PLPP1 (138094527); phosphatidate phosphatase LPIN: LPIN1 (138089157), LPIN3 (138091078), LPIN2 (138097616); diacylglycerol diphosphate phosphatase / phosphatidate phosphatase: PLPP5 (138078249).
Step 4: 1,2-Diacyl-sn-glycerol => Triacylglycerol. Triacylglycerol + CoA <=> 1,2-Diacyl-sn-glycerol + Acyl-CoA (R02251, EC 2.3.1.20). Catalysed by diacylglycerol O-acyltransferase 1: DGAT1 (138088672); diacylglycerol O-acyltransferase 2: DGAT2 (138092216).

Acylglycerol degradation (module M00098, complete in this genome)
Step 1: Triacylglycerol => 1,2-Diacyl-sn-glycerol. Triacylglycerol + H2O <=> 1,2-Diacyl-sn-glycerol + Fatty acid (R02250, EC 3.1.1.3). Catalysed by bile salt-stimulated lipase: CEL (138089316); patatin-like phospholipase domain-containing protein 3: PNPLA3 (138078820); pancreatic triacylglycerol lipase: PNLIP (138070160); pancreatic lipase-related protein 1: 138070220; pancreatic lipase-related protein 2: 138070177; pancreatic lipase-related protein 3: PNLIPRP3 (138070219); gastric triacylglycerol lipase: 138070129; patatin-like phospholipase domain-containing protein 2: PNPLA2 (138082888); hepatic triacylglycerol lipase: LIPC (138072759); endothelial lipase: LIPG (138097709).
Step 2: 1,2-Diacyl-sn-glycerol => 1-Acylglycerol. 1,2-Diacyl-sn-glycerol + H2O <=> 1-Acylglycerol + Fatty acid (R02687, EC 3.1.1.3). Catalysed by bile salt-stimulated lipase: CEL; patatin-like phospholipase domain-containing protein 3: PNPLA3; pancreatic triacylglycerol lipase: PNLIP; pancreatic lipase-related protein 1: 138070220; pancreatic lipase-related protein 2: 138070177; pancreatic lipase-related protein 3: PNLIPRP3; gastric triacylglycerol lipase: 138070129; patatin-like phospholipase domain-containing protein 2: PNPLA2; hepatic triacylglycerol lipase: LIPC; endothelial lipase: LIPG.
Step 3: 1-Acylglycerol => Glycerol. 1-Acylglycerol + H2O <=> Glycerol + Fatty acid (R01351, EC 3.1.1.23). Catalysed by acylglycerol lipase: MGLL (138087052); abhydrolase domain-containing protein 16A: ABHD16A (138098023).

Further reactions
- Glycerol => sn-Glycerol 3-phosphate. ATP + Glycerol <=> ADP + sn-Glycerol 3-phosphate (R00847, EC 2.7.1.30). Catalysed by glycerol kinase: GK (138071041), GK2 (138082344).
- 1-Acylglycerol => 1-Acyl-sn-glycerol 3-phosphate. ATP + 1-Acylglycerol <=> ADP + 1-Acyl-sn-glycerol 3-phosphate (R02757, EC 2.7.1.94). Catalysed by acylglycerol kinase: AGK (138080000).
- 1-Acylglycerol => 1,2-Diacyl-sn-glycerol. Acyl-CoA + 1-Acylglycerol <=> CoA + 1,2-Diacyl-sn-glycerol (R03755, EC 2.3.1.22). Catalysed by 2-acylglycerol O-acyltransferase 1: MOGAT1 (138076744); DGAT1/2-independent enzyme synthesizing storage lipids: TMEM68 (138088499).
- 1,2-Diacyl-sn-glycerol => Phosphatidate. ATP + 1,2-Diacyl-sn-glycerol <=> ADP + Phosphatidate (R02240, EC 2.7.1.107). Catalysed by diacylglycerol kinase (ATP): DGKK (138071801), DGKD (138072765), DGKG (138076534), DGKA (138079333), DGKB (138079650), DGKI (138079829), DGKQ (138082173), DGKE (138084605), DGKH (138089013), DGKZ (138092464).
- Digalactosyl-diacylglycerol => 1,2-Diacyl-3-beta-D-galactosyl-sn-glycerol. Digalactosyl-diacylglycerol + H2O <=> 1,2-Diacyl-3-beta-D-galactosyl-sn-glycerol + D-Galactose (R04470, EC 3.2.1.22). Catalysed by alpha-galactosidase: GLA (138070864).
- Triacylglycerol => Fatty acid + 1,2-Diacyl-sn-glycerol. Glycerol + Fatty acid <=> Triacylglycerol (R01350, EC 3.1.1.34). Catalysed by lipoprotein lipase: LPL (138081058).
- 1-Acylglycerol => 1,2-Diacyl-sn-glycerol. 2,3-Dehydroacyl-CoA + 1-Acylglycerol <=> CoA + 1,2-Diacyl-sn-glycerol (R03756, EC 2.3.1.22). Catalysed by 2-acylglycerol O-acyltransferase 1: MOGAT1; DGAT1/2-independent enzyme synthesizing storage lipids: TMEM68.
- Glycerone => Glycerone phosphate. ATP + Glycerone <=> ADP + Glycerone phosphate (R01011, EC 2.7.1.29). Catalysed by triose/dihydroxyacetone kinase / FAD-AMP lyase (cyclizing): TKFC (138084801).
- D-Glyceraldehyde <=> D-Glycerate. D-Glyceraldehyde + NAD+ + H2O <=> D-Glycerate + NADH + H+ (R01752, EC 1.2.1.3). Catalysed by aldehyde dehydrogenase (NAD+): ALDH1B1 (138081370), ALDH3A2 (138084742), ALDH2 (138094098); aldehyde dehydrogenase family 9 member A1: ALDH9A1 (138072933); aldehyde dehydrogenase family 7 member A1: ALDH7A1 (138085238).
- D-Glycerate => 2-Phospho-D-glycerate. D-Glycerate + ATP <=> 2-Phospho-D-glycerate + ADP (R08572, EC 2.7.1.165). Catalysed by glycerate 2-kinase: GLYCTK (138087514).
- Glycerol <=> D-Glyceraldehyde. Glycerol + NADP+ <=> D-Glyceraldehyde + NADPH + H+ (R01041, EC 1.1.1.2). Catalysed by alcohol dehydrogenase (NADP+): AKR1A1 (138073311).

Modules complete in this genome
- Acylglycerol degradation (M00098)
- Triacylglycerol biosynthesis (M00089)
